# Protein homeostasis > ubiquitin-proteasome system > 26S proteasome > 19S regulatory particle > non-ATPase components > regulatory component RPN3

Organism: Secale cereale
Source: MapMan bin assignment (PLAZA 5.0)

Genes assigned to this bin (2):
- GWHGASIY027580
- GWHGASIY037958

Identifier: 19.2.5.2.2.3
Parent bin: Protein homeostasis > ubiquitin-proteasome system > 26S proteasome > 19S regulatory particle > non-ATPase components
